A KEGG organism pathway
Organism: Lentisphaerae bacterium WC36 (Prokaryotes > Bacteria > Lentisphaerota > unclassified Lentisphaerota)
Genes are placed on KEGG's reference pathway by orthology. The organism may not use every step.
Only part of this genome's gene assignments is listed here.

## Genes
* secA (LJT99_15565): preprotein translocase subunit SecA [K03070; EC 7.4.2.8]
* secE (LJT99_14010): preprotein translocase subunit SecE [K03073]
* secG (LJT99_13030): preprotein translocase subunit SecG [K03075]
* secY (LJT99_13920): preprotein translocase subunit SecY [K03076]
* lepB (LJT99_10425): signal peptidase I [K03100; EC 3.4.21.89]
* lepB (LJT99_12315): signal peptidase I [K03100; EC 3.4.21.89]
* lspA (LJT99_11960): signal peptidase II [K03101; EC 3.4.23.36]
* ffh (LJT99_11195): signal recognition particle subunit SRP54 [K03106; EC 3.6.5.4]
* ftsY (LJT99_06585): fused signal recognition particle receptor [K03110]
* tatC (LJT99_03590): sec-independent protein translocase protein TatC [K03118]
* yajC (LJT99_11290): preprotein translocase subunit YajC [K03210]
* yidC (LJT99_00940): YidC/Oxa1 family membrane protein insertase [K03217]
* secD (LJT99_11285): SecD/SecF fusion protein [K12257]

The pathway described above: Protein export - Lentisphaerae bacterium WC36
KEGG pathway lbac03060
Class: Genetic Information Processing > Folding, sorting and degradation
